mannitol biosynthesis

Organism: Sorghum bicolor
Source: SorghumBicolorCyc table of 20230103 (computationally predicted pathway/genome database)

Identifier: PWY-3881
Pathway class: Alditol Biosynthesis
Evidence in the reference record: computational

Summary (from the reference record of this pathway):
Mannitol, a six carbon polyol, is the most widely distributed sugar alcohol in nature and has been reported in more than 100 species of vascular plants. Mannitol is known as a 'compatible solute' because its accumulation does not interfere with normal metabolism. High compatible solute concentrations prevent loss of water or balance salt accumulation; however protection may also occur at concentrations too low for significant osmotic effects. It has been suggested that sugar alcohols, because of their water-like hydroxyl groups, may mimic the structure of water and maintain an artificial sphere of hydration around macromolecules. They have also been postulated as scavengers of activated oxygen species preventing peroxidation of lipids and resulting cell damage. In plants, mannitol comprises a significant portion of the soluble carbohydrates in many species. Mannitol synthesis occurs simultaneously with either sucrose synthesis or with raffinose saccharide synthesis. To date no plants have been found that only produce mannitol. Mannitol is a major photosynthetic product and form of transportable carbohydrate comprising 10 to 60% of the soluble carbohydrates. Additionally, mannitol-producing plants exhibit a high degree of salt tolerance. In higher plants, mannitol biosynthesis occurs via the isomerization of fructose-6-phosphate to mannose-6-phosphate which is in turn converted to mannitol-1-phosphate by the NADPH-dependent mannose-6-phosphate reductase, M6PR. The final step of conversion of mannitol-1-phosphate to mannitol is irreversible. Interestingly, transgenic Arabidopsis plants overexpressing Apium graveolens M6PR were shown to produce mannitol but also a mannitol-derivative: 1-O-β-D-glucopyranosyl-D-mannitol (GPM), one of two constituents of the industrial sweetener isomalt. Incidentally, these transgenic plants were also shown to have increased salt-tolerance without any observed phenotypical defects.

Steps:
1. β-D-fructofuranose 6-phosphate <=> D-mannopyranose 6-phosphate (EC 5.3.1.8; MANNPISOM-RXN)
   enzyme: mannose-6-phosphate isomerase, encoded by Sobic.003G087900, Sobic.005G176100, Sobic.002G100900
2. D-mannopyranose 6-phosphate + NADPH + H+ => NADP+ + D-mannitol 1-phosphate (EC 1.1.1.224; MANNOSE-6-PHOSPHATE-6-REDUCTASE-RXN)
   enzyme: mannose 6-phosphate reductase, encoded by Sobic.003G211500, Sobic.004G021300, Sobic.001G202000
3. H2O + D-mannitol 1-phosphate => phosphate + D-mannitol (EC 3.1.3.22; MANNITOL-1-PHOSPHATASE-RXN)
   enzyme: mannitol-1-phosphatase, encoded by Sobic.001G292000, Sobic.005G123200, Sobic.003G290200, Sobic.010G007200, Sobic.010G007300

Genes (11): Sobic.003G087900, Sobic.005G176100, Sobic.002G100900, Sobic.003G211500, Sobic.004G021300, Sobic.001G202000, Sobic.001G292000, Sobic.005G123200, Sobic.003G290200, Sobic.010G007200, Sobic.010G007300
